Fc epsilon RI signaling pathway - Gracilinanus agilis (agile gracile opossum)
KEGG pathway gas04664
Organism: Gracilinanus agilis (agile gracile opossum) (Eukaryotes > Animals > Mammals > Didelphimorphia)
Projected from a reference pathway through KEGG orthologs, so not all of it need apply to this organism.
Class: Organismal Systems > Immune system

Fc epsilon RI-mediated signaling pathways in mast cells are initiated by the interaction of antigen (Ag) with IgE bound to the extracellular domain of the alpha chain of Fc epsilon RI. The activation pathways are regulated both positively and negatively by the interactions of numerous signaling molecules. Mast cells that are thus activated release preformed granules which contain biogenic amines (especially histamines) and proteoglycans (especially heparin). The activation of phospholipase A2 causes the release of membrane lipids followed by development of lipid mediators such as leukotrienes (LTC4, LTD4 and LTE4) and prostaglandins (especially PDG2). There is also secretion of cytokines, the most important of which are TNF-alpha, IL-4 and IL-5. These mediators and cytokines contribute to inflammatory responses.

Interactions and regulation (reference wiring, genes placed by orthology):
INPP5D inhibits Phosphatidylinositol-3,4,5-trisphosphate.
Phosphatidylinositol-3,4,5-trisphosphate binds PLCG1/PLCG2.
PLCG1/PLCG2 activates D-myo-Inositol 1,4,5-trisphosphate.
LYN activates 123251942 [MS4A2]/123252736 [MS4A2], FCER1G, BTK and SYK by phosphorylation.
LYN inhibits FYN.
BTK activates PLCG1/PLCG2 by phosphorylation.
FYN activates GAB2 by phosphorylation.
GAB2 activates PIK3CD group (PIK3CD, PIK3CB, PIK3CA, PIK3R1, 123256513 [PIK3R1_2_3], 123256515 [PIK3R1_2_3]).
PIK3CD group activates PDPK1/123244679 [PDPK1] and RAC1/RAC2/RAC3.
PDPK1/123244679 [PDPK1] activates AKT1/AKT2/AKT3.
RAC1/RAC2/RAC3 activates MAP2K4/MAP2K7 and MAP2K3/MAP2K6.
MAP2K3/MAP2K6 activates MAPK13 group (MAPK13, MAPK14, MAPK11, MAPK12).
MAP2K4/MAP2K7 activates MAPK9/MAPK8/MAPK10.
SYK activates PLCG1/PLCG2, PIK3CD group, LCP2, VAV1 group (VAV1, VAV2, VAV3, 123252331 [VAV], 123252332 [VAV]) and LAT by phosphorylation.
SYK activates GAB2.
SYK binds FCER1G.
LCP2 activates PLCG1/PLCG2 and VAV1 group.
VAV1 group activates RAC1/RAC2/RAC3.
LAT activates GRB2.
GRB2 activates SOS2/SOS1.
SOS2/SOS1 activates KRAS group (KRAS, NRAS, 123251828 [KRAS], 123232515 [NRAS]).
KRAS group activates RAF1.
RAF1 activates MAP2K1/MAP2K2.
MAP2K1/MAP2K2 activates MAPK3/MAPK1 by phosphorylation.
MAPK3/MAPK1 activates PLA2G4D group (PLA2G4D, PLA2G4E, PLA2G4A, 123240716 [PLA2G4], 123242898 [PLA2G4]).
PLA2G4D group activates Arachidonate.

Genes:
ALOX5 (123236481): polyunsaturated fatty acid 5-lipoxygenase isoform X1 [K00461; EC 1.13.11.34]
PIK3CD (123240288): phosphatidylinositol 4,5-bisphosphate 3-kinase catalytic subunit delta isoform [K00922; EC 2.7.1.153]
PIK3CB (123242322): phosphatidylinositol 4,5-bisphosphate 3-kinase catalytic subunit beta isoform isoform X1 [K00922; EC 2.7.1.153]
PIK3CA (123242831): phosphatidylinositol 4,5-bisphosphate 3-kinase catalytic subunit alpha isoform [K00922; EC 2.7.1.153]
PLCG1 (123237416): 1-phosphatidylinositol 4,5-bisphosphate phosphodiesterase gamma-1 isoform X1 [K01116; EC 3.1.4.11]
PIK3R1 (123236876): phosphatidylinositol 3-kinase regulatory subunit alpha isoform X1 [K02649]
123256513: phosphoinositide-3-kinase regulatory subunit alpha/beta/delta [K02649]
123256515: phosphoinositide-3-kinase regulatory subunit alpha/beta/delta [K02649]
PRKCA (123245333): protein kinase C alpha type isoform X1 [K02677; EC 2.7.11.13]
INPP5D (123246888): phosphatidylinositol 3,4,5-trisphosphate 5-phosphatase 1 [K03084; EC 3.1.3.86]
SOS2 (123233974): son of sevenless homolog 2 [K03099]
SOS1 (123236829): son of sevenless homolog 1 isoform X1 [K03099]
TNF (123245100): tumor necrosis factor [K03156]
GRB2 (123245523): growth factor receptor-bound protein 2 [K04364]
RAF1 (123239466): RAF proto-oncogene serine/threonine-protein kinase isoform X1 [K04366; EC 2.7.11.1]
MAP2K1 (123238040): dual specificity mitogen-activated protein kinase kinase 1 [K04368; EC 2.7.12.2]
MAP2K2 (123243007): dual specificity mitogen-activated protein kinase kinase 2 [K04369; EC 2.7.12.2]
MAPK3 (123230857): mitogen-activated protein kinase 3 [K04371; EC 2.7.11.24]
MAPK1 (123245714): mitogen-activated protein kinase 1 isoform X1 [K04371; EC 2.7.11.24]
RAC1 (123234292): ras-related C3 botulinum toxin substrate 1 isoform X1 [K04392]
MAP2K4 (123247702): dual specificity mitogen-activated protein kinase kinase 4 isoform X1 [K04430; EC 2.7.12.2]
MAP2K7 (123232293): dual specificity mitogen-activated protein kinase kinase 7 isoform X1 [K04431; EC 2.7.12.2]
MAP2K3 (123233796): dual specificity mitogen-activated protein kinase kinase 3 [K04432; EC 2.7.12.2]
MAP2K6 (123246222): dual specificity mitogen-activated protein kinase kinase 6 [K04433; EC 2.7.12.2]
MAPK9 (123237465): mitogen-activated protein kinase 9 isoform X1 [K04440; EC 2.7.11.24]
MAPK8 (123238271): mitogen-activated protein kinase 8 [K04440; EC 2.7.11.24]
MAPK10 (123251179): mitogen-activated protein kinase 10 isoform X1 [K04440; EC 2.7.11.24]
MAPK13 (123243860): mitogen-activated protein kinase 13 [K04441; EC 2.7.11.24]
MAPK14 (123245414): mitogen-activated protein kinase 14 isoform X1 [K04441; EC 2.7.11.24]
MAPK11 (123248655): mitogen-activated protein kinase 11 isoform X1 [K04441; EC 2.7.11.24]
MAPK12 (123250672): mitogen-activated protein kinase 12 isoform X1 [K04441; EC 2.7.11.24]
AKT1 (123237620): RAC-alpha serine/threonine-protein kinase [K04456; EC 2.7.11.1]
AKT2 (123242998): RAC-beta serine/threonine-protein kinase isoform X1 [K04456; EC 2.7.11.1]
AKT3 (123247425): RAC-gamma serine/threonine-protein kinase [K04456; EC 2.7.11.1]
IL5 (123235704): interleukin-5 [K05428]
IL4 (123233889): interleukin-4 [K05430]
IL13 (123233890): interleukin-13 [K05435]
FYN (123246567): tyrosine-protein kinase Fyn [K05703; EC 2.7.10.2]
VAV1 (123232107): proto-oncogene vav isoform X1 [K05730]
VAV2 (123237207): guanine nucleotide exchange factor VAV2 isoform X1 [K05730]
VAV3 (123246700): guanine nucleotide exchange factor VAV3 [K05730]
123252331: guanine nucleotide exchange factor VAV [K05730]
123252332: guanine nucleotide exchange factor VAV [K05730]
LYN (123238979): tyrosine-protein kinase Lyn [K05854; EC 2.7.10.2]
SYK (123251014): tyrosine-protein kinase SYK [K05855; EC 2.7.10.2]
PLCG2 (123237042): 1-phosphatidylinositol 4,5-bisphosphate phosphodiesterase gamma-2 [K05859; EC 3.1.4.11]
PDPK1 (123231496): 3-phosphoinositide-dependent protein kinase 1 [K06276; EC 2.7.11.1]
123244679: 3-phosphoinositide-dependent protein kinase 1-like [K06276; EC 2.7.11.1]
LCP2 (123237498): lymphocyte cytosolic protein 2 [K07361]
LAT (123230879): LOW QUALITY PROTEIN: linker for activation of T-cells family member 1 [K07362]
BTK (123253279): tyrosine-protein kinase BTK [K07370; EC 2.7.10.2]
KRAS (123248684): GTPase KRas isoform X1 [K07827]
123251828: GTPase KRas [K07827]
123232515: GTPase NRas-like [K07828]
NRAS (123247194): GTPase NRas [K07828]
RAC2 (123250082): ras-related C3 botulinum toxin substrate 2 [K07860]
RAC3 (123247605): ras-related C3 botulinum toxin substrate 3 isoform X1 [K07861]
FCER1G (123247043): high affinity immunoglobulin epsilon receptor subunit gamma [K07983]
FCER1A (123246050): high affinity immunoglobulin epsilon receptor subunit alpha [K08089]
123251942: high affinity immunoglobulin epsilon receptor subunit beta-like [K08090]
123252736: high affinity immunoglobulin epsilon receptor subunit beta-like [K08090]
GAB2 (123240526): GRB2-associated-binding protein 2 [K08091]
PLA2G4D (123234074): cytosolic phospholipase A2 delta [K16342; EC 3.1.1.4]
PLA2G4E (123234075): cytosolic phospholipase A2 epsilon [K16342; EC 3.1.1.4]
123240716: cytosolic phospholipase A2 gamma-like [K16342; EC 3.1.1.4]
123242898: cytosolic phospholipase A2 gamma-like [K16342; EC 3.1.1.4]
PLA2G4A (123244960): cytosolic phospholipase A2 [K16342; EC 3.1.1.4]
ALOX5AP (123241271): arachidonate 5-lipoxygenase-activating protein [K20735]
